Alpha-ribazole biosynthesis in Halodesulfovibrio marinisediminis DSM 17456

Class: Nucleoside biosynthesis. Proteins placed by automatic annotation (unreviewed entries).

Sub-pathway: alpha-ribazole from 5,6-dimethylbenzimidazole
Step 1 of 2: nicotinate-nucleotide--dimethylbenzimidazole phosphoribosyltransferase (EC 2.4.2.21). Genes: cobT (SAMN02745161_1187, A0A1N6F9R1)
  5,6-dimethylbenzimidazole + nicotinate beta-D-ribonucleotide = alpha-ribazole 5'-phosphate + nicotinate + H(+) [RHEA:11196]
